Thiamine diphosphate biosynthesis in Salinadaptatus halalkaliphilus

Class: Cofactor biosynthesis. Proteins placed by automatic annotation (unreviewed entries).

Sub-pathway: 4-methyl-5-(2-phosphoethyl)-thiazole from 5-(2-hydroxyethyl)-4-methylthiazole
Step 1 of 1: hydroxyethylthiazole kinase (EC 2.7.1.50). Genes: thiM (D8Y22_00170, A0A4V3VLR0)
  5-(2-hydroxyethyl)-4-methylthiazole + ATP = 4-methyl-5-(2-phosphooxyethyl)-thiazole + ADP + H(+) [RHEA:24212]

Sub-pathway: thiamine phosphate from 4-amino-2-methyl-5-diphosphomethylpyrimidine and 4-methyl-5-(2-phosphoethyl)-thiazole
Step 1 of 1: thiamine phosphate synthase (EC 2.5.1.3). Genes: thiE (D8Y22_00175, A0A4S3TV75)
  4-methyl-5-(2-phosphooxyethyl)-thiazole + 4-amino-2-methyl-5-(diphosphooxymethyl)pyrimidine + H(+) = thiamine phosphate + diphosphate [RHEA:22328]
  2-[(2R,5Z)-2-carboxy-4-methylthiazol-5(2H)-ylidene]ethyl phosphate + 4-amino-2-methyl-5-(diphosphooxymethyl)pyrimidine + 2 H(+) = thiamine phosphate + CO2 + diphosphate [RHEA:47844]
  2-(2-carboxy-4-methylthiazol-5-yl)ethyl phosphate + 4-amino-2-methyl-5-(diphosphooxymethyl)pyrimidine + 2 H(+) = thiamine phosphate + CO2 + diphosphate [RHEA:47848]

Sub-pathway: thiamine diphosphate from thiamine phosphate
Step 1 of 1: thiamine-phosphate kinase (EC 2.7.4.16). Genes: thiL (D8Y22_07780, A0A4S3TMR1)
  thiamine phosphate + ATP = thiamine diphosphate + ADP [RHEA:15913]

Not placed at a step:
Member: tRNA uracil 4-sulfurtransferase (EC 2.8.1.4). Genes: thiI (D8Y22_10015, A0A4S3TLA8)
  [ThiI sulfur-carrier protein]-S-sulfanyl-L-cysteine + a uridine in tRNA + 2 reduced [2Fe-2S]-[ferredoxin] + ATP + H(+) = [ThiI sulfur-carrier protein]-L-cysteine + a 4-thiouridine in tRNA + 2 oxidized [2Fe-2S]-[ferredoxin] + AMP + diphosphate [RHEA:24176]
  [ThiS sulfur-carrier protein]-C-terminal Gly-Gly-AMP + S-sulfanyl-L-cysteinyl-[cysteine desulfurase] + AH2 = [ThiS sulfur-carrier protein]-C-terminal-Gly-aminoethanethioate + L-cysteinyl-[cysteine desulfurase] + A + AMP + 2 H(+) [RHEA:43340]
Member: phosphomethylpyrimidine synthase (EC 4.1.99.17). Genes: thiC (D8Y22_00945, A0A4S3TQQ9)
  5-amino-1-(5-phospho-beta-D-ribosyl)imidazole + S-adenosyl-L-methionine = 4-amino-2-methyl-5-(phosphooxymethyl)pyrimidine + CO + 5'-deoxyadenosine + formate + L-methionine + 3 H(+) [RHEA:24840]
Member: sulfide-dependent adenosine diphosphate thiazole synthase (EC 2.4.2.59). Genes: thi4 (D8Y22_14115, A0A4S3TJN4)
  hydrogen sulfide + glycine + NAD(+) = ADP-5-ethyl-4-methylthiazole-2-carboxylate + nicotinamide + 3 H2O + H(+) [RHEA:55704]
